Pathway: Aminobenzoate degradation - Sphingomonas paucimobilis
KEGG pathway spau00627
Organism: Sphingomonas paucimobilis (Prokaryotes > Bacteria > Alphaproteobacteria > Sphingomonas)
Derived from the reference map by orthology, which does not show that the pathway is active here.
Class: Metabolism > Xenobiotics biodegradation and metabolism

## Reactions
Anthraniloyl-CoA => 2-Amino-5-oxocyclohex-1-enecarbonyl-CoA. Anthraniloyl-CoA + Oxygen + 2 NADH + 2 H+ <=> 2-Amino-5-oxocyclohex-1-enecarbonyl-CoA + H2O + 2 NAD+ (R03998, EC 1.14.13.40). Catalysed by anthraniloyl-CoA monooxygenase: DRN02_014160.
Anthraniloyl-CoA => 2-Amino-5-oxocyclohex-1-enecarbonyl-CoA. Anthraniloyl-CoA + Oxygen + 2 NADPH + 2 H+ <=> 2-Amino-5-oxocyclohex-1-enecarbonyl-CoA + H2O + 2 NADP+ (R03999, EC 1.14.13.40). Catalysed by anthraniloyl-CoA monooxygenase: DRN02_014160.
Benzoyl phosphate => Benzoate. Benzoyl phosphate + H2O <=> Benzoate + Orthophosphate (R01421, EC 3.6.1.7). Catalysed by acylphosphatase: DRN02_013385.
Parathion => Paraoxon. Parathion + [Reduced NADPH---hemoprotein reductase] + Oxygen <=> Paraoxon + [Oxidized NADPH---hemoprotein reductase] + Sulfur + H2O (R05259, EC 1.14.14.1). Catalysed by cytochrome P450 / NADPH-cytochrome P450 reductase: DRN02_009595.
Crotonoyl-CoA => (S)-3-Hydroxybutanoyl-CoA. (S)-3-Hydroxybutanoyl-CoA <=> Crotonoyl-CoA + H2O (R03026, EC 4.2.1.17). Catalysed by enoyl-CoA hydratase: DRN02_010065.
Benzonitrile => Benzoate. Benzonitrile + 2 H2O <=> Benzoate + Ammonia (R05591, EC 3.5.5.1). Catalysed by nitrilase: DRN02_014265.
